Pyridoxal phosphate biosynthesis in Labrys KNU-23

Genome GCF_008330945.1 (Alphaproteobacteria); 6 of 8 orthologous groups present.

- PdxB, 4-phosphoerythronate dehydrogenase (COG1052; EC 1.1.1.290): FZC33_RS02755 (WP_149249455.1, 993 aa), FZC33_RS05700 (WP_149249990.1, 312 aa), FZC33_RS08685 (WP_246683506.1, 323 aa), FZC33_RS16705 (WP_149252082.1, 323 aa), FZC33_RS24335 (WP_149253452.1, 334 aa)
- dxs, Deoxyxylulose-5-phosphate synthase (COG1154; EC 2.2.1.7): FZC33_RS14380 (WP_149251678.1, 639 aa)
- pdxA, 4-hydroxy-L-threonine phosphate dehydrogenase PdxA (COG1995; EC 1.1.1.262): FZC33_RS02330 (WP_149249383.1, 320 aa), FZC33_RS30420 (WP_149254551.1, 334 aa), FZC33_RS32310 (WP_149255569.1, 325 aa)
- pdxJ, Pyridoxine 5'-phosphate synthase PdxJ (COG0854; EC 2.6.99.2): FZC33_RS31215 (WP_149254692.1, 255 aa)
- pdxK, Pyridoxal/pyridoxine/pyridoxamine kinase (COG2240; EC 2.7.1.35): FZC33_RS12700 (WP_149251376.1, 282 aa)
- pdxH, Pyridoxine/pyridoxamine 5'-phosphate oxidase (COG0259; EC 1.4.3.5): FZC33_RS05275 (WP_246683472.1, 215 aa), FZC33_RS14160 (WP_149251639.1, 207 aa)
Not found in this genome: SNZ1 (COG0214), SNZ2 (COG0311)
